GMP biosynthesis in Spizellomyces punctatus DAOM BR117

Class: Purine metabolism. Proteins placed by automatic annotation (unreviewed entries).

Sub-pathway: GMP from XMP (L-Gln route)
Step 1 of 1: GMP synthase (glutamine-hydrolyzing) (EC 6.3.5.2). Genes: SPPG_05570 (A0A0L0HCS2)
  XMP + L-glutamine + ATP + H2O = GMP + L-glutamate + AMP + diphosphate + 2 H(+) [RHEA:11680]
